# Nicotinate and nicotinamide metabolism - Myroides odoratimimus
KEGG pathway mod00760
Organism: Myroides odoratimimus (Prokaryotes > Bacteria > Bacteroidota > Myroides)
The steps and any description are KEGG's general ones. This genome's genes are matched to them by orthology.
Class: Metabolism > Metabolism of cofactors and vitamins

NAD biosynthesis, aspartate => quinolinate => NAD (module M00115, partly present):
1. L-Aspartate => Iminoaspartate. Reaction R00481 or R07410 or R07407. No gene is listed for this step.
2. Iminoaspartate => Quinolinate. Reaction R04292. No gene is listed for this step.
3. Quinolinate => Nicotinate D-ribonucleotide. Nicotinate D-ribonucleotide + Diphosphate + CO2 <=> Quinolinate + 5-Phospho-alpha-D-ribose 1-diphosphate (R03348, EC 2.4.2.19). Catalysed by nicotinate-nucleotide pyrophosphorylase (carboxylating): AS202_01575.
4. Nicotinate D-ribonucleotide <=> Deamino-NAD+. ATP + Nicotinate D-ribonucleotide <=> Diphosphate + Deamino-NAD+ (R03005, EC 2.7.7.18). Catalysed by nicotinate-nucleotide adenylyltransferase: AS202_05865.
5. Deamino-NAD+ => NAD+. ATP + Deamino-NAD+ + Ammonia <=> AMP + Diphosphate + NAD+ (R00189, EC 6.3.1.5). Catalysed by NAD+ synthase: AS202_04260.

Further reactions:
  Succinate semialdehyde => Succinate. Succinate semialdehyde + NAD+ + H2O <=> Succinate + NADH + H+ (R00713, EC 1.2.1.16). Catalysed by succinate-semialdehyde dehydrogenase / glutarate-semialdehyde dehydrogenase: AS202_06135, AS202_15955.
  Succinate semialdehyde => Succinate. Succinate semialdehyde + NADP+ + H2O <=> Succinate + NADPH + H+ (R00714, EC 1.2.1.16, 1.2.1.79). Catalysed by succinate-semialdehyde dehydrogenase / glutarate-semialdehyde dehydrogenase: AS202_06135, AS202_15955.
  Nicotinate D-ribonucleotide <=> Nicotinate. Nicotinate D-ribonucleotide + Diphosphate + ADP + Orthophosphate <=> Nicotinate + 5-Phospho-alpha-D-ribose 1-diphosphate + ATP + H2O + H+ (R01724, EC 6.3.4.21). Catalysed by nicotinate phosphoribosyltransferase: AS202_00540.
  Nicotinate D-ribonucleotide => Nicotinate D-ribonucleoside. Nicotinate D-ribonucleotide + H2O <=> Nicotinate D-ribonucleoside + Orthophosphate (R03346, EC 3.1.3.5). Catalysed by 5'/3'-nucleotidase: AS202_07345.
  Nicotinate D-ribonucleoside <=> Nicotinate. Nicotinate D-ribonucleoside + Orthophosphate <=> Nicotinate + alpha-D-Ribose 1-phosphate + H+ (R02295, EC 2.4.2.1). Catalysed by purine-nucleoside phosphorylase: AS202_10490.
  Nicotinamide => Nicotinate. Nicotinamide + H2O <=> Nicotinate + Ammonia (R01268, EC 3.5.1.19). Catalysed by nicotinamidase/pyrazinamidase: AS202_14410.
  Nicotinamide D-ribonucleotide <=> NAD+. ATP + Nicotinamide D-ribonucleotide <=> Diphosphate + NAD+ (R00137, EC 2.7.7.18). Catalysed by nicotinate-nucleotide adenylyltransferase: AS202_05865.
  NAD+ => NADP+. ATP + NAD+ <=> ADP + NADP+ (R00104, EC 2.7.1.23). Catalysed by NAD+ kinase: ppnK (AS202_08345).
  NAD+ => Nicotinamide. NAD+ + Histone N6-acetyl-L-lysine + H2O <=> Nicotinamide + Histone-L-lysine + O-Acetyl-ADP-ribose + H+ (R10633, EC 2.3.1.286). Catalysed by NAD-dependent protein deacetylase/lipoamidase: AS202_16310.
  NAD+ => Nicotinamide. NAD+ + Protein N6-acetyl-L-lysine + H2O <=> Nicotinamide + Protein lysine + O-Acetyl-ADP-ribose + H+ (R10634, EC 2.3.1.286). Catalysed by NAD-dependent protein deacetylase/lipoamidase: AS202_16310.
  Nicotinamide D-ribonucleotide => Nicotinamide-beta-riboside. Nicotinamide D-ribonucleotide + H2O <=> Nicotinamide-beta-riboside + Orthophosphate (R02323, EC 3.1.3.5). Catalysed by 5'/3'-nucleotidase: AS202_07345.
  Nicotinamide-beta-riboside <=> Nicotinamide. Nicotinamide-beta-riboside + Orthophosphate <=> Nicotinamide + alpha-D-Ribose 1-phosphate (R02294, EC 2.4.2.1). Catalysed by purine-nucleoside phosphorylase: AS202_10490.

Modules complete in this genome:
  NAD biosynthesis, tryptophan => quinolinate => NAD (M00912)
